# Monobactam biosynthesis - Glutamicibacter sp. ZJUTW
KEGG pathway glu00261
Organism: Glutamicibacter sp. ZJUTW (Prokaryotes > Bacteria > Actinomycetota > Glutamicibacter)
Genes are placed on KEGG's reference pathway by orthology. The organism may not use every step.
Class: Metabolism > Biosynthesis of other secondary metabolites

Monobactams are beta-lactam antibiotics containing a monocyclic beta-lactam nucleus, which is structurally different from penicillin and cephalosporin core structures with another fused ring. This diagram shows biosynthesis of nocardicin A, a naturally occurring monobactam, via the pentapeptide formed by condensation of L-4-hydroxyphenylglycine (L-pHPG), L-arginine and L-serine. Other naturally occurring monobactams are also shown but the biosynthetic pathway is not yet fully characterized. Sulfazecin and other 3-aminomonobactamic acid derivatives are derived from serine or threonine, and tabtoxinine-beta-lactam is a phytotoxin. Aztreonam, a synthetic monobactam originally isolated as SQ 26,180 from Chromobacterium violaceum, is the first clinically used monobactam.

## Reactions
- L-Aspartate => 4-Phospho-L-aspartate. ATP + L-Aspartate <=> ADP + 4-Phospho-L-aspartate (R00480, EC 2.7.2.4). Catalysed by aspartate kinase: F0M17_01515.
- Sulfate => Adenylyl sulfate. ATP + Sulfate <=> Diphosphate + Adenylyl sulfate (R00529, EC 2.7.7.4). Catalysed by sulfate adenylyltransferase subunit 1: F0M17_09265; sulfate adenylyltransferase subunit 2: F0M17_09270.
- Pyruvate + L-Aspartate 4-semialdehyde => (2S,4S)-4-Hydroxy-2,3,4,5-tetrahydrodipicolinate. L-Aspartate 4-semialdehyde + Pyruvate <=> (2S,4S)-4-Hydroxy-2,3,4,5-tetrahydrodipicolinate + H2O (R10147, EC 4.3.3.7). Catalysed by 4-hydroxy-tetrahydrodipicolinate synthase: dapA (F0M17_05385), F0M17_08065, F0M17_08090.
- (2S,4S)-4-Hydroxy-2,3,4,5-tetrahydrodipicolinate => 2,3,4,5-Tetrahydrodipicolinate. 2,3,4,5-Tetrahydrodipicolinate + NAD+ + H2O <=> (2S,4S)-4-Hydroxy-2,3,4,5-tetrahydrodipicolinate + NADH + H+ (R04198, EC 1.17.1.8). Catalysed by 4-hydroxy-tetrahydrodipicolinate reductase: F0M17_05370.
- (2S,4S)-4-Hydroxy-2,3,4,5-tetrahydrodipicolinate => 2,3,4,5-Tetrahydrodipicolinate. 2,3,4,5-Tetrahydrodipicolinate + NADP+ + H2O <=> (2S,4S)-4-Hydroxy-2,3,4,5-tetrahydrodipicolinate + NADPH + H+ (R04199, EC 1.17.1.8). Catalysed by 4-hydroxy-tetrahydrodipicolinate reductase: F0M17_05370.

## Other genes on the map
- asd (F0M17_11745): aspartate-semialdehyde dehydrogenase [K00133; EC 1.2.1.11]
